Drug metabolism in Clostridium leptum DSM 753 (part 1 of 2)
Subsystem of AGORA2 Clostridium leptum DSM 753, a genome-scale metabolic model of Clostridium leptum DSM 753, version 2.01. It holds 174 reactions and 4 genes.

1. 1-hydroxy S-ibuprofen beta-glucuronidase  extracellular (1HIBUP_S_GLCAASEe)
   1-hydroxy S-ibuprofen-glucuronide + Water -> 1-hydroxy S-ibuprofen + D-glucuronate + proton  (extracellular space)
   Genes: 428125.8.466_55.peg

2. 1-OH-midazolam-glucuronide beta-glucuronidase  extracellular (1HMDGLUC_GLCAASEe)
   1-OH-midazolam-glucuronide + Water -> 1-OH-midazolam + D-glucuronate  (extracellular space)
   Genes: 428125.8.466_55.peg

3. 2-hydroxy-atorvastatin-acyl-glucuronide beta-glucuronidase  extracellular (2HATVACIDGLUC_GLCAASEe)
   2-hydroxy-atorvastatin-acyl-glucuronide + Water -> 2-hydroxy-atorvastatin-acid / ortho-hydroxy-atorvastatin acid + D-glucuronate + proton  (extracellular space)
   Genes: 428125.8.466_55.peg

4. 2-hydroxy-atorvastatin-lactone-glucuronide beta-glucuronidase  extracellular (2HATVLACGLUC_GLCAASEe)
   2-hydroxy-atorvastatin-lactone-glucuronide + Water -> 2-hydroxy-atorvastatin-lactone / ortho-hydroxy-atorvastatin lactone + D-glucuronate  (extracellular space)
   Genes: 428125.8.466_55.peg

5. 2-hydroxy-S-ibuprofen beta-glucuronidase  extracellular (2HIBUP_S_GLCAASEe)
   2-hydroxy S-ibuprofen-glucuronide + Water -> 2-hydroxy-S-ibuprofen + D-glucuronate + proton  (extracellular space)
   Genes: 428125.8.466_55.peg

6. 2-Hydroxy Carbamazepine Glucuronide beta-glucuronidase  extracellular (2OH_CBZ_GLC_GLCAASEe)
   2-Hydroxy Carbamazepine Glucuronide + Water -> 2-Hydroxycarbamazepine + D-glucuronate  (extracellular space)
   Genes: 428125.8.466_55.peg

7. 2-Hydroxymetronidazole Glucuronide beta-glucuronidase  extracellular (2OH_MTZ_GLC_GLCAASEe)
   2-Hydroxymetronidazole Glucuronide + Water -> 2-Hydroxymetronidazole + D-glucuronate  (extracellular space)
   Genes: 428125.8.466_55.peg

8. 3-hydroxy S-ibuprofen beta-glucuronidase  extracellular (3HIBUP_S_GLCAASEe)
   3-hydroxy S-ibuprofen-glucuronide + Water -> 3-hydroxy S-ibuprofen + D-glucuronate + proton  (extracellular space)
   Genes: 428125.8.466_55.peg

9. 3-Hydroxy Carbamazepine Glucuronide beta-glucuronidase  extracellular (3OH_CBZ_GLC_GLCAASEe)
   3-Hydroxy Carbamazepine Glucuronide + Water -> 3-Hydroxycarbamazepine + D-glucuronate  (extracellular space)
   Genes: 428125.8.466_55.peg

10. 3-Hydroxydesloratadine Glucuronide beta-glucuronidase  extracellular (3OH_DLOR_GLC_GLCAASEe)
   3-Hydroxydesloratadine Glucuronide + Water -> 3-Hydroxydesloratadine + D-glucuronate  (extracellular space)
   Genes: 428125.8.466_55.peg

11. 3-Hydroxy N-Desethylamiodarone Glucuronide (3-Hydroxy_MDEA_Glc) (M15) beta-glucuronidase  extracellular (3OH_MDEA_GLC_GLCAASEe)
   3-Hydroxy N-Desethylamiodarone Glucuronide (3-Hydroxy_MDEA_Glc) (M15) + Water -> 3-Hydroxy N-Desethylamiodarone (3-Hydroxy_MDEA) (M8) + D-glucuronate  (extracellular space)
   Genes: 428125.8.466_55.peg

12. 3-Hydroxymorphinan O-Glucuronide beta-glucuronidase  extracellular (3OH_MXN_GLC_GLCAASEe)
   3-Hydroxymorphinan O-Glucuronide + Water -> 3-Hydroxymorphinan + D-glucuronate  (extracellular space)
   Genes: 428125.8.466_55.peg

13. 4-Dehydroxytempol 1-O-Glucuronide beta-glucuronidase  extracellular (4DH_TPNO_1GLC_GLCAASEe)
   4-Dehydroxytempol 1-O-Glucuronide + Water -> 4-Dehydroxytempol + D-glucuronate + proton  (extracellular space)
   Genes: 428125.8.466_55.peg

14. 4-OH-midazolam-glucuronide beta-glucuronidase  extracellular (4HMDGLUC_GLCAASEe)
   4-OH-midazolam-glucuronide + Water -> 4-OH-midazolam + D-glucuronate  (extracellular space)
   Genes: 428125.8.466_55.peg

15. 4-Hydroxydiclofenac Glucuronide beta-glucuronidase  extracellular (4OH_DCF_GLC_GLCAASEe)
   4-Hydroxydiclofenac Glucuronide + Water -> 4-Hydroxydiclofenac + D-glucuronate + proton  (extracellular space)
   Genes: 428125.8.466_55.peg

16. 4-Hydroxybenzyl Ketoprofen Glucuronide beta-glucuronidase  extracellular (4OH_KP_GLC_GLCAASEe)
   4-Hydroxybenzyl Ketoprofen Glucuronide + Water -> 4-Hydroxybenzyl Ketoprofen + D-glucuronate + proton  (extracellular space)
   Genes: 428125.8.466_55.peg

17. 4-Hydroxy Levamisole Glucuronide beta-glucuronidase  extracellular (4OH_LEVOLE_GLC_GLCAASEe)
   4-Hydroxy Levamisole Glucuronide + Water -> 4-Hydroxy Levamisole (M1) + D-glucuronate  (extracellular space)
   Genes: 428125.8.466_55.peg

18. 4-Hydroxymethamphetamine Glucuronide beta-glucuronidase  extracellular (4OH_METH_GLC_GLCAASEe)
   4-Hydroxymethamphetamine Glucuronide + Water -> 4-Hydroxymethamphetamine + D-glucuronate + proton  (extracellular space)
   Genes: 428125.8.466_55.peg

19. 4-Hydroxypropranolol Glucuronide beta-glucuronidase  extracellular (4OH_PROPL_GLC_GLCAASEe)
   4-Hydroxypropranolol Glucuronide + Water -> 4-Hydroxypropanolol + D-glucuronate  (extracellular space)
   Genes: 428125.8.466_55.peg

20. 4-Hydroxy Triazolam Glucuronide beta-glucuronidase  extracellular (4OH_TRZ_GLC_GLCAASEe)
   4-Hydroxy Triazolam Glucuronide + Water -> 4-Hydroxytriazolam + D-glucuronate  (extracellular space)
   Genes: 428125.8.466_55.peg

21. 4-Hydroxyvoriconazole Glucuronide beta-glucuronidase  extracellular (4OH_VCZ_GLC_GLCAASEe)
   4-Hydroxyvoriconazole Glucuronide + Water -> 4-Hydroxyvoriconazole + D-glucuronate + proton  (extracellular space)
   Genes: 428125.8.466_55.peg

22. 5-hydroxy-fluvastatin-glucuronide beta-glucuronidase  extracellular (5OHFVSGLU_GLCAASEe)
   5-hydroxy-fluvastatin-glucuronide + Water -> 5-hydroxy-fluvastatin + D-glucuronate  (extracellular space)
   Genes: 428125.8.466_55.peg

23. 5-Hydroxy-Sulfapyridine-O-Glucuronide beta-glucuronidase  extracellular (5OH_SULFP_GLC_GLCAASEe)
   5-Hydroxy-Sulfapyridine-O-Glucuronide + Water -> 5-Hydroxy-Sulfapyridine + D-glucuronate + proton  (extracellular space)
   Genes: 428125.8.466_55.peg

24. 6-beta-OH-gliclazide-glucuronide beta-glucuronidase  extracellular (6BHGLZGLC_GLCAASEe)
   6-beta-OH-gliclazide-glucuronide + Water -> 6-beta-OH-gliclazide + D-glucuronate  (extracellular space)
   Genes: 428125.8.466_55.peg

25. 6-hydroxy-fluvastatin-glucuronide beta-glucuronidase  extracellular (6OHFVSGLU_GLCAASEe)
   6-hydroxy-fluvastatin-glucuronide + Water -> 6-hydroxy-fluvastatin + D-glucuronate  (extracellular space)
   Genes: 428125.8.466_55.peg

26. 7-beta-OH-gliclazide beta-glucuronidase  extracellular (7BHGLZ_GLCAASEe)
   7-beta-OH-gliclazide-glucuronide + Water -> 7-beta-OH-gliclazide + D-glucuronate  (extracellular space)
   Genes: 428125.8.466_55.peg

27. 7-hydroxy-Efavirenz Glucuronide beta-glucuronidase  extracellular (7OH_EFV_GLC_GLCAASEe)
   7-hydroxy-Efavirenz Glucuronide + Water -> 7-hydroxy-Efavirenz + D-glucuronate + proton  (extracellular space)
   Genes: 428125.8.466_55.peg

28. 8 14-Dihydroxyefavirenz Glucuronide beta-glucuronidase  extracellular (814DIOH_EFV_GLC_GLCAASEe)
   8,14-Dihydroxyefavirenz Glucuronide + Water -> 8,14-Dihydroxyefavirenz + D-glucuronate + proton  (extracellular space)
   Genes: 428125.8.466_55.peg

29. 8-hydroxy-Efavirenz Glucuronide beta-glucuronidase  extracellular (8OH_EFV_GLC_GLCAASEe)
   8-hydroxy-Efavirenz Glucuronide + Water -> 8-hydroxy-Efavirenz + D-glucuronate + proton  (extracellular space)
   Genes: 428125.8.466_55.peg

30. Acetaminophen glucuronide beta-glucuronidase  extracellular (ACMPGLU_GLCAASEe)
   Acetaminophen glucuronide + Water -> acetaminophen/ paracetamol + D-glucuronate  (extracellular space)
   Genes: 428125.8.466_55.peg

31. Acetaminophen Glucuronide beta-glucuronidase  extracellular (ACMP_GLC_GLCAASEe)
   Acetaminophen Glucuronide + Water -> acetaminophen/ paracetamol + D-glucuronate  (extracellular space)
   Genes: 428125.8.466_55.peg

32. Acetyl 4-Aminobenzoylglycine Glucuronide beta-glucuronidase  extracellular (AC_AMN_B_GLY_GLC_GLCAASEe)
   Acetyl 4-Aminobenzoylglycine Glucuronide + Water -> Acetyl 4-Aminobenzoylglycine + D-glucuronate  (extracellular space)
   Genes: 428125.8.466_55.peg

33. 4-Hydroxyalprazolam Glucuronide beta-glucuronidase  extracellular (ALPZ_4OH_GLC_GLCAASEe)
   4-Hydroxyalprazolam Glucuronide + Water -> 4-Hydroxyalprazolam + D-glucuronate  (extracellular space)
   Genes: 428125.8.466_55.peg

34. Alpha-Hydroxyalprazolam Glucuronide beta-glucuronidase  extracellular (ALPZ_AOH_GLC_GLCAASEe)
   Alpha-Hydroxyalprazolam Glucuronide + Water -> Alpha-Hydroxyalprazolam + D-glucuronate  (extracellular space)
   Genes: 428125.8.466_55.peg

35. Desmethylalfentanil Glucuronide (AM14 Glucuronide) beta-glucuronidase  extracellular (AM14_GLC_GLCAASEe)
   Desmethylalfentanil Glucuronide (AM14 Glucuronide) + Water -> Desmethylalfentanil (AM14) + D-glucuronate + proton  (extracellular space)
   Genes: 428125.8.466_55.peg

36. AM1c-glucuronide (cyclosporine) beta-glucuronidase  extracellular (AM1CGLC_GLCAASEe)
   AM1c-glucuronide (cyclosporine) + Water -> AM1c (cyclosporine) + D-glucuronate  (extracellular space)
   Genes: 428125.8.466_55.peg

37. N-(4-Hydroxyphenyl)Propanamide Glucuronide (AM5 Glucuronide) beta-glucuronidase  extracellular (AM5_GLC_GLCAASEe)
   N-(4-Hydroxyphenyl)Propanamide Glucuronide (AM5 Glucuronide) + Water -> N-(4-Hydroxyphenyl)Propanamide (AM5) + D-glucuronate + proton  (extracellular space)
   Genes: 428125.8.466_55.peg

38. Desmethylnoralfentanil Glucuronide (AM6 Glucuronide) beta-glucuronidase  extracellular (AM6_GLC_GLCAASEe)
   Desmethylnoralfentanil Glucuronide (AM6 Glucuronide) + Water -> Desmethylnoralfentanil (AM6) + D-glucuronate + proton  (extracellular space)
   Genes: 428125.8.466_55.peg

39. Carboxylamiodarone Glucuronide (M19) beta-glucuronidase  extracellular (AMIO_C_GLC_GLCAASEe)
   Carboxylamiodarone Glucuronide (M19) + Water -> Carboxylamiodarone (M12) + D-glucuronate + proton  (extracellular space)
   Genes: 428125.8.466_55.peg

40. Amiodarone Glucuronide (M16) beta-glucuronidase  extracellular (AMIO_GLC_GLCAASEe)
   Amiodarone Glucuronide (M16) + Water -> Amiodarone + D-glucuronate + proton  (extracellular space)
   Genes: 428125.8.466_55.peg

41. Amantadine M6 Glucuronide beta-glucuronidase  extracellular (AMNTD_M6_GLC_GLCAASEe)
   Amantadine M6 Glucuronide + Water -> Oxidation Product Of M3 M6 + D-glucuronate  (extracellular space)
   Genes: 428125.8.466_55.peg

42. 4-Aminobenzoylglycine Glucuronide beta-glucuronidase  extracellular (AMN_B_GLY_GLC_GLCAASEe)
   4-Aminobenzoylglycine Glucuronide + Water -> 4-Aminobenzoylglycine + D-glucuronate  (extracellular space)
   Genes: 428125.8.466_55.peg

43. atorvastatin-acyl-glucuronide / G2 beta-glucuronidase  extracellular (ATVACYLGLUC_GLCAASEe)
   atorvastatin-acyl-glucuronide / G2 -> atorvastatin-lactone + D-glucuronate  (extracellular space)
   Genes: 428125.8.466_55.peg

44. atorvastatin-ether-glucuronide -G1 beta-glucuronidase  extracellular (ATVETHGLUC_GLCAASEe)
   atorvastatin-ether-glucuronide -G1 + 2 Water -> atorvastatin-acid + 2 D-glucuronate  (extracellular space)
   Genes: 428125.8.466_55.peg

45. atorvastatin-lactone-ether-glucuronide / G3 beta-glucuronidase  extracellular (ATVLACGLUC_GLCAASEe)
   atorvastatin-lactone-ether-glucuronide / G3 + Water -> atorvastatin-lactone + D-glucuronate  (extracellular space)
   Genes: 428125.8.466_55.peg

46. Bis-(P-Hydroxy-Phenyl)-Pyridyl-2-Methane Glucuronide beta-glucuronidase  extracellular (BHPM_GLC_GLCAASEe)
   Bis-(P-Hydroxy-Phenyl)-Pyridyl-2-Methane Glucuronide + Water -> (Bis-(P-Hydroxyphenyl)-Pyridyl-2-Methane + D-glucuronate + proton  (extracellular space)
   Genes: 428125.8.466_55.peg

47. BILR M10 beta-glucuronidase  extracellular (BILR_M10_GLCAASEe)
   BILR M10 + Water -> BILR 355 + D-glucuronate + proton  (extracellular space)
   Genes: 428125.8.466_55.peg

48. BILR M12 beta-glucuronidase  extracellular (BILR_M12_GLCAASEe)
   BILR M12 + Water -> BILR M7 + D-glucuronate + proton  (extracellular space)
   Genes: 428125.8.466_55.peg

49. BILR M15 beta-glucuronidase  extracellular (BILR_M15_GLCAASEe)
   BILR M15 + Water -> BILR M14 + D-glucuronate + proton  (extracellular space)
   Genes: 428125.8.466_55.peg

50. BILR M16 beta-glucuronidase  extracellular (BILR_M16_GLCAASEe)
   BILR M16 + Water -> BILR 355 + D-glucuronate + proton  (extracellular space)
   Genes: 428125.8.466_55.peg

51. Bosentan Glucuronide beta-glucuronidase  extracellular (BSN_GLC_GLCAASEe)
   Bosentan Glucuronide + Water -> Bosentan + D-glucuronate + proton  (extracellular space)
   Genes: 428125.8.466_55.peg

52. Benzoic acid glucuronide beta-glucuronidase  extracellular (BZ_GLC_GLCAASEe)
   Benzoic Acid Glucuronide + Water -> benzoate + D-glucuronate + proton  (extracellular space)
   Genes: 428125.8.466_55.peg

53. Chloramphenicol Microbiota nitroreduction (CAP_NR)
   Chloramphenicol + proton + Nicotinamide adenine dinucleotide phosphate - reduced <-> Water + Nicotinamide adenine dinucleotide phosphate + Nitrosochloramphenicol  (cytosol)
   Genes: 428125.8.892.peg

54. S-carboxy ibuprofen beta-glucuronidase  extracellular (CARIBUP_S_GLCAASEe)
   S-carboxy ibuprofen glucuronide + Water -> S-carboxy ibuprofen + D-glucuronate + proton  (extracellular space)
   Genes: 428125.8.466_55.peg

55. Carbamazepine Glucuronide beta-glucuronidase  extracellular (CBZ_GLC_GLCAASEe)
   Carbamazepine Glucuronide + Water -> Carbamazepine + D-glucuronate  (extracellular space)
   Genes: 428125.8.466_55.peg

56. CD6168 Glucuronide beta-glucuronidase  extracellular (CD6168_GLC_GLCAASEe)
   CD6168 Glucuronide + Water -> CD6168 + D-glucuronate + 2 proton  (extracellular space)
   Genes: 428125.8.466_55.peg

57. Chloramphenicol 3-Glucuronide beta-glucuronidase  extracellular (CHLPHNCL_GLC_GLCAASEe)
   Chloramphenicol 3-Glucuronide + Water -> Chloramphenicol + D-glucuronate  (extracellular space)
   Genes: 428125.8.466_55.peg

58. Carboxycelecoxib Glucuronide beta-glucuronidase  extracellular (CLCXB_C_GLC_GLCAASEe)
   Carboxycelecoxib Glucuronide + Water -> Carboxycelecoxib + D-glucuronate + proton  (extracellular space)
   Genes: 428125.8.466_55.peg

59. Celecoxib Glucuronide beta-glucuronidase  extracellular (CLCXB_GLC_GLCAASEe)
   Celecoxib Glucuronide + Water -> Celecoxib + D-glucuronate  (extracellular space)
   Genes: 428125.8.466_55.peg

60. Clopidogrel Acyl-Beta-D-Glucuronide beta-glucuronidase  extracellular (CLOBI_GLC_GLCAASEe)
   Clopidogrel Acyl-Beta-D-Glucuronide + Water -> Clopidogrel Carboxylic Acid + D-glucuronate  (extracellular space)
   Genes: 428125.8.466_55.peg

61. cerivastatin-M1-glucuronide beta-glucuronidase  extracellular (CVM1GLUC_GLCAASEe)
   cerivastatin-M1-glucuronide + Water -> cerivastatin-M1 + D-glucuronate  (extracellular space)
   Genes: 428125.8.466_55.peg

62. cerivastatin-M23-glucuronide beta-glucuronidase  extracellular (CVM23GLUC_GLCAASEe)
   cerivastatin-M23-glucuronide + Water -> cerivastatin-M23 + D-glucuronate  (extracellular space)
   Genes: 428125.8.466_55.peg

63. Clonazepam Microbiota nitroreduction (CZP_NR)
   Clonazepam + 3 proton + 3 Nicotinamide adenine dinucleotide phosphate - reduced <-> 7-Aminoclonazepam + 2 Water + 3 Nicotinamide adenine dinucleotide phosphate  (cytosol)
   Genes: 428125.8.892.peg

64. Deaminated Amiodarone Glucuronide (M14) beta-glucuronidase  extracellular (DAA_GLC_GLCAASEe)
   Deaminated Amiodarone Glucuronide (M14) + Water -> Deaminated Amiodarone (M5) + D-glucuronate  (extracellular space)
   Genes: 428125.8.466_55.peg

65. Diclofenac Acyl Glucuronide beta-glucuronidase  extracellular (DCF_GLC_GLCAASEe)
   Diclofenac Acyl Glucuronide + Water -> Diclofenac + D-glucuronate + proton  (extracellular space)
   Genes: 428125.8.466_55.peg

66. Di-N-Desethylamiodarone Glucuronide Conjugate (DDEA_Glc) beta-glucuronidase  extracellular (DDEA_GLC_GLCAASEe)
   Di-N-Desethylamiodarone Glucuronide Conjugate (DDEA_Glc) + Water -> Di-N-Desethylamiodarone (DDEA) + D-glucuronate  (extracellular space)
   Genes: 428125.8.466_55.peg

67. Desmethylastemozole Glucuronide beta-glucuronidase  extracellular (DES_ASTZL_GLC_GLCAASEe)
   Desmethylastemozole Glucuronide + Water -> Desmethylastemizole + D-glucuronate  (extracellular space)
   Genes: 428125.8.466_55.peg

68. Cytidine Deaminase (Gemcitabine) (DFDCYTDD)
   Gemcitabine + Water + proton -> 2,2-Difluorodeoxyuridine + Ammonium  (cytosol)
   Genes: 428125.8.1272.peg or 428125.8.292.peg

69. Digoxin 16-Glucuronide beta-glucuronidase  extracellular (DIGOXIN_GLC_GLCAASEe)
   Digoxin 16-Glucuronide + Water -> Digoxin + D-glucuronate + proton  (extracellular space)
   Genes: 428125.8.466_55.peg

70. Deleobuvir Glucuronide beta-glucuronidase  extracellular (DLB_GLC_GLCAASEe)
   Deleobuvir Glucuronide + Water -> Deleobuvir + D-glucuronate + 2 proton  (extracellular space)
   Genes: 428125.8.466_55.peg

71. Donepezil Metabolite M11 beta-glucuronidase  extracellular (DNPZ_M11_GLCAASEe)
   Donepezil Metabolite M11 + Water -> 6-O-Desmethyldonepezil + D-glucuronate  (extracellular space)
   Genes: 428125.8.466_55.peg

72. Donepezil Metabolite M12 beta-glucuronidase  extracellular (DNPZ_M12_GLCAASEe)
   Donepezil Metabolite M12 + Water -> 5-O-Desmethyl Donepezil + D-glucuronate  (extracellular space)
   Genes: 428125.8.466_55.peg

73. Donepezil Metabolite M13 beta-glucuronidase  extracellular (DNPZ_M13_GLCAASEe)
   Donepezil Metabolite M13 + Water -> Donepezil Metabolite M9 + D-glucuronate  (extracellular space)
   Genes: 428125.8.466_55.peg

74. Donepezil Metabolite M14 beta-glucuronidase  extracellular (DNPZ_M14_GLCAASEe)
   Donepezil Metabolite M14 + Water -> Donepezil Metabolite M9 + D-glucuronate  (extracellular space)
   Genes: 428125.8.466_55.peg

75. Etravarine Dihydroxylated Glucuronide beta-glucuronidase  extracellular (DOH_ETR_GLC_GLCAASEe)
   Etravarine Dihydroxylated Glucuronide + Water -> Etravarine Dihydroxylated (M4, M5, M6) + D-glucuronate + proton  (extracellular space)
   Genes: 428125.8.466_55.peg

76. Dihydroxyvoriconazole Glucuronide beta-glucuronidase  extracellular (DOH_VCZ_GLC_GLCAASEe)
   Dihydroxyvoriconazole Glucuronide + Water -> Dihydroxyvoriconazole + D-glucuronate + proton  (extracellular space)
   Genes: 428125.8.466_55.peg

77. Dextrorphan O-Glucuronide beta-glucuronidase  extracellular (DXO_GLC_GLCAASEe)
   Dextrorphan O-Glucuronide + Water -> Dextrorphan + D-glucuronate + proton  (extracellular space)
   Genes: 428125.8.466_55.peg

78. Efavirenz Glucuronide beta-glucuronidase  extracellular (EFV_GLC_GLCAASEe)
   Efavirenz Glucuronide + Water -> Efavirenz + D-glucuronate + proton  (extracellular space)
   Genes: 428125.8.466_55.peg

79. Eltrombopag Glucuronide (M2) beta-glucuronidase  extracellular (ELTR_GLC_GLCAASEe)
   Eltrombopag Glucuronide (M2) + Water -> Eltrombopag + D-glucuronate + proton  (extracellular space)
   Genes: 428125.8.466_55.peg

80. Eltrombopag M4 (Glucuronide Conjugate) beta-glucuronidase  extracellular (ELTR_M4_GLCAASEe)
   Eltrombopag M4 (Glucuronide Conjugate) + Water -> D-glucuronate + proton + Sb_Y (Intermediate Of M4)  (extracellular space)
   Genes: 428125.8.466_55.peg

81. Estradiol-17-glucuronide beta-glucuronidase  extracellular (ESTRADIOLGLC_GLCAASEe)
   17beta-estradiol 3-glucosiduronic acid + Water -> Estradiol c + D-glucuronate + proton  (extracellular space)
   Genes: 428125.8.466_55.peg

82. Estriol-16-glucuronide beta-glucuronidase  extracellular (ESTRIOLGLC_GLCAASEe)
   16-Glucuronide-estriol + Water -> Estriol c + D-glucuronate + proton  (extracellular space)
   Genes: 428125.8.466_55.peg

83. Estrone-3-glucuronide beta-glucuronidase  extracellular (ESTRONEGLC_GLCAASEe)
   estrone 3-glucosiduronic acid + Water -> Estrone cytosol + D-glucuronate + proton  (extracellular space)
   Genes: 428125.8.466_55.peg

84. Ezetimibe Glucuronide beta-glucuronidase  extracellular (EZTMB_GLC_GLCAASEe)
   Ezetimibe Glucuronide + Water -> Ezetimibe + D-glucuronate  (extracellular space)
   Genes: 428125.8.466_55.peg

85. fluvstatin-glucuronide beta-glucuronidase  extracellular (FVSGLUC_GLCAASEe)
   fluvstatin-glucuronide + Water -> fluvastatin + D-glucuronate  (extracellular space)
   Genes: 428125.8.466_55.peg

86. des-isopropyl-dihydro-fluvastatin-tetranor-glucuronide beta-glucuronidase  extracellular (FVSTETGLU_GLCAASEe)
   des-isopropyl-dihydro-fluvastatin-tetranor-glucuronide + Water -> des-isopropyl-dihydro-fluvastatin-tetranor + D-glucuronate  (extracellular space)
   Genes: 428125.8.466_55.peg

87. Galantamine Glucuronide beta-glucuronidase  extracellular (GLTMN_GLC_GLCAASEe)
   Galantamine Glucuronide + Water -> D-glucuronate + Galantamine  (extracellular space)
   Genes: 428125.8.466_55.peg

88. Gemfibrozil 1-O-Beta-Glucuronide beta-glucuronidase  extracellular (GMFL_GLC_GLCAASEe)
   Gemfibrozil 1-O-Beta-Glucuronide + Water -> D-glucuronate + Gemfibrozil + proton  (extracellular space)
   Genes: 428125.8.466_55.peg

89. M3 Glucuronide beta-glucuronidase  extracellular (GMFL_MIII_GLC_GLCAASEe)
   M3 Glucuronide + Water -> D-glucuronate + Gemfibrozil M3 (Benzoic Acid Metabolite) + proton  (extracellular space)
   Genes: 428125.8.466_55.peg